Phytohormone action > signalling peptides > CRP (cysteine-rich-peptide) category > EPF/EPFL-peptide activity > EPF/EPFL-precursor polypeptide
Erigeron canadensis, MapMan bin assignment (PLAZA 5.0)

Identifier: 11.10.2.3.1
Parent bin: Phytohormone action > signalling peptides > CRP (cysteine-rich-peptide) category > EPF/EPFL-peptide activity

Genes assigned to this bin (9):
ECA232G1532, ECA232G4651, ECA232G5025, ECA234G4346, ECA240G0567, ECA246G2932, ECA247G0223, ECA247G4079, ECA248G1534
